Gut microbiome atlas model msp_1051: Methane metabolism
Organism: unclassified Gordonibacter (metagenomic species pangenome msp_1051)
5 reactions.
The model file names no subsystems; reactions are grouped by the subsystem or pathway that their identifiers have in BiGG, VMH, KEGG or MetaCyc, so a group may be only a fragment of its pathway.

- NADP + Formate -> NADPH + CO2 in the cytosol. Formate:NADP+ oxidoreductase (EC 1.2.1.43), no gene assigned.
- ATP + D-fructose-6-phosphate -> ADP + D-fructose-1,6-bisphosphate in the cytosol. ATP:D-fructose-6-phosphate 1-phosphotransferase (EC 2.7.1.11), no gene assigned.
- D-fructose-1,6-bisphosphate <-> Glycerone-phosphate + Glyceraldehyde3-phosphate in the cytosol. D-Fructose-1,6-bisphosphate D-glyceraldehyde-3-phosphate-lyase (EC 4.1.2.13), no gene assigned.
- Coenzyme F420 + H2 -> Reduced coenzyme F420 in the cytosol. Hydrogen:(acceptor) oxidoreductase (EC 1.12.98.1), no gene assigned.
- H2O + CO + Oxidizedferredoxin <-> CO2 + 3 H+ + Reducedferredoxin in the cytosol. carbon-monoxide,water:ferredoxin oxidoreductase (EC 1.2.7.4), no gene assigned.